Cysteine Metabolism in Chryseobacterium wanjuense DSM 17724
Subsystem of EMBL GEMs Chryseobacterium wanjuense DSM 17724, a genome-scale metabolic model of Chryseobacterium wanjuense DSM 17724. It holds 9 reactions and 15 genes.
The model file names no subsystems; reactions are grouped by the subsystem or pathway that their identifiers have in BiGG, VMH, KEGG or MetaCyc, so a group may be only a fragment of its pathway.

- Cys-Gly + H2O => L-Cysteine + Glycine in the cytosol. Alanyl aminopeptidase (cys-gly) (EC 3.4.13.18), encoded by WP_089790452.1 or WP_089791036.1 or WP_089794985.1 or WP_089795290.1.
- L-Cysteine + H2O => Hydrogen sulfide + Ammonium + Pyruvate in the cytosol. Cysteine Desulfhydrase (EC 4.4.1.8), encoded by WP_089790417.1 or WP_089793161.1.
- O-Acetyl-L-serine + Hydrogen sulfide => Acetate + L-Cysteine + H+ in the cytosol. Cysteine synthase (EC 2.5.1.65), encoded by WP_089791142.1.
- L-Cysteine => L-Alanine + Sulfur in the cytosol. Cysteine desulfurase, encoded by WP_089794985.1.
- ATP + GTP + H2O + Sulfate => Adenosine 5'-phosphosulfate + GDP + Phosphate + Diphosphate in the cytosol. Sulfate adenyltransferase (EC 2.7.7.4), encoded by WP_089796341.1 or (WP_089792336.1 and WP_089792338.1).
- Adenosine 5'-phosphosulfate + ATP => ADP + H+ + 3'-Phosphoadenylyl sulfate in the cytosol. Adenylyl-sulfate kinase (EC 2.7.1.25), encoded by WP_089794624.1 or (WP_089792336.1 and WP_089792338.1).
- 3'-Phosphoadenylyl sulfate + Reduced thioredoxin => 2 H+ + Adenosine 3',5'-bisphosphate + Sulfite + Oxidized thioredoxin in the cytosol. Phosphoadenylyl-sulfate reductase (thioredoxin) (EC 1.8.4.8), encoded by WP_089794983.1.
- H2O + Adenosine 3',5'-bisphosphate => AMP + Phosphate in the cytosol. 3',5'-bisphosphate nucleotidase (EC 3.1.3.7), encoded by WP_089793975.1.
- Acetyl-CoA + L-Serine <=> O-Acetyl-L-serine + CoA in the cytosol. Serine O-acetyltransferase (EC 2.3.1.30), encoded by WP_089793502.1 or WP_089793837.1.